NADH dehydrogenase in Anaerococcus prevotii DSM 20548

Genome GCF_000024105.1 (Tissierellia); 3 of 15 orthologous groups present.

- NuoI, Formate hydrogenlyase subunit 6/NADH:ubiquinone oxidoreductase 23 kD subunit (chain I) (COG1143; EC 7.1.1.2): APRE_RS05320 (WP_015777973.1, 1175 aa), APRE_RS05540 (WP_015778016.1, 526 aa)
- NuoF, NADH:ubiquinone oxidoreductase, NADH-binding 51 kD subunit (chain F) (COG1894; EC 7.1.1.2): APRE_RS05540 (WP_015778016.1, 526 aa)
- NuoE, NADH:ubiquinone oxidoreductase 24 kD subunit (chain E) (COG1905; EC 7.1.1.2): APRE_RS05545 (WP_015778017.1, 164 aa)
Not found in this genome: NuoB (COG0377), NuoD (COG0649), NuoK (COG0713), NuoA (COG0838), NuoJ (COG0839), NuoC (COG0852), NuoH (COG1005), NuoN (COG1007), NuoM (COG1008), NuoL (COG1009), NuoG (COG1034), NDUFA12 (COG3761)
